A KEGG organism pathway
Organism: Psychrobacillus glaciei (Prokaryotes > Bacteria > Bacilli > Psychrobacillus)
The steps and any description are KEGG's general ones. This genome's genes are matched to them by orthology.

[Genes]
* PB01_00725: LysM peptidoglycan-binding domain-containing protein [K01448; EC 3.5.1.28]
* PB01_19675: N-acetylmuramoyl-L-alanine amidase [K01448; EC 3.5.1.28]
* PB01_20875: N-acetylmuramoyl-L-alanine amidase [K01448; EC 3.5.1.28]
* PB01_04680: N-acetylmuramoyl-L-alanine amidase [K01448; EC 3.5.1.28]
* PB01_12220: N-acetylmuramoyl-L-alanine amidase [K01448; EC 3.5.1.28]
* PB01_14810: N-acetylmuramoyl-L-alanine amidase [K01448; EC 3.5.1.28]
* PB01_01950: serine protease [K04771; EC 3.4.21.107]
* mprF (PB01_02390): bifunctional lysylphosphatidylglycerol flippase/synthetase MprF [K14205; EC 2.3.2.3]

Name of this pathway: Cationic antimicrobial peptide (CAMP) resistance - Psychrobacillus glaciei
KEGG pathway psyo01503
Class: Human Diseases > Drug resistance: antimicrobial
